Organism: Triticum urartu
Source: WheataCyc enzyme list, placed on PMN pathways by enzyme name (computationally predicted pathway/genome database)

Steps:
1. an acetoacetyl-[acp] + NADPH + H+ => a (3R)-3-hydroxybutanoyl-[acp] + NADP+ (EC 1.1.1.100)
   no enzyme is linked to this step in the database
2. a (3R)-3-hydroxybutanoyl-[acp] => H2O + a (2E)-but-2-enoyl-[acp] (EC 4.2.1.59)
   no enzyme is linked to this step in the database
3. a (2E)-but-2-enoyl-[acp] + NADH + H+ => a butanoyl-[acp] + NAD+ (EC 1.3.1.9)
   no enzyme is linked to this step in the database
4. a butanoyl-[acp] + a malonyl-[acp] + H+ => a 3-oxohexanoyl-[acp] + CO2 + a soluble [acyl-carrier protein] (EC 2.3.1.179, 2.3.1.41)
   no enzyme is linked to this step in the database
5. a 3-oxohexanoyl-[acp] + NADPH + H+ => a (3R)-3-hydroxyhexanoyl-[acp] + NADP+ (EC 1.1.1.100)
   no enzyme is linked to this step in the database
6. a (3R)-3-hydroxyhexanoyl-[acp] => a (2E)-hex-2-enoyl-[acp] + H2O (EC 4.2.1.59)
   no enzyme is linked to this step in the database
7. a (2E)-hex-2-enoyl-[acp] + NADH + H+ => a hexanoyl-[acp] + NAD+ (EC 1.3.1.9)
   no enzyme is linked to this step in the database
8. a hexanoyl-[acp] + a malonyl-[acp] + H+ => a 3-oxooctanoyl-[acp] + CO2 + a soluble [acyl-carrier protein] (EC 2.3.1.179, 2.3.1.41)
   no enzyme is linked to this step in the database
9. a 3-oxooctanoyl-[acp] + NADPH + H+ => a (3R)-3-hydroxyoctanoyl-[acp] + NADP+ (EC 1.1.1.100)
   no enzyme is linked to this step in the database
10. a (3R)-3-hydroxyoctanoyl-[acp] => a (2E)-oct-2-enoyl-[acp] + H2O (EC 4.2.1.59)
   no enzyme is linked to this step in the database
11. a (2E)-oct-2-enoyl-[acp] + NADH + H+ => an octanoyl-[acp] + NAD+ (EC 1.3.1.9)
   no enzyme is linked to this step in the database
12. an octanoyl-[acp] + a malonyl-[acp] + H+ => a 3-oxodecanoyl-[acp] + CO2 + a soluble [acyl-carrier protein] (EC 2.3.1.179, 2.3.1.41)
   no enzyme is linked to this step in the database
13. a 3-oxodecanoyl-[acp] + NADPH + H+ => a (3R)-3-hydroxydecanoyl-[acp] + NADP+ (EC 1.1.1.100)
   no enzyme is linked to this step in the database
14. a (3R)-3-hydroxydecanoyl-[acp] => a (2E)-dec-2-enoyl-[acp] + H2O (EC 4.2.1.59)
   no enzyme is linked to this step in the database
15. a (2E)-dec-2-enoyl-[acp] + NADH + H+ => a decanoyl-[acp] + NAD+ (EC 1.3.1.9)
   no enzyme is linked to this step in the database
16. a decanoyl-[acp] + a malonyl-[acp] + H+ => a 3-oxododecanoyl-[acp] + CO2 + a soluble [acyl-carrier protein] (EC 2.3.1.179, 2.3.1.41)
   no enzyme is linked to this step in the database
17. a 3-oxododecanoyl-[acp] + NADPH + H+ => a (3R)-3-hydroxydodecanoyl-[acp] + NADP+ (EC 1.1.1.100)
   no enzyme is linked to this step in the database
18. a (3R)-3-hydroxydodecanoyl-[acp] => a (2E)-dodec-2-enoyl-[acp] + H2O (EC 4.2.1.59)
   no enzyme is linked to this step in the database
19. a (2E)-dodec-2-enoyl-[acp] + NADH + H+ => a dodecanoyl-[acp] + NAD+ (EC 1.3.1.9)
   no enzyme is linked to this step in the database
20. a dodecanoyl-[acp] + a malonyl-[acp] + H+ => a 3-oxotetradecanoyl-[acp] + CO2 + a soluble [acyl-carrier protein] (EC 2.3.1.41, 2.3.1.179)
   no enzyme is linked to this step in the database
21. a 3-oxotetradecanoyl-[acp] + NADPH + H+ => a (3R)-3-hydroxytetradecanoyl-[acp] + NADP+ (EC 1.1.1.100)
   no enzyme is linked to this step in the database
22. a (3R)-3-hydroxytetradecanoyl-[acp] => a (2E)-tetradec-2-enoyl-[acp] + H2O (EC 4.2.1.59)
   no enzyme is linked to this step in the database
23. a (2E)-tetradec-2-enoyl-[acp] + NADH + H+ => a myristoyl-[acp] + NAD+ (EC 1.3.1.9)
   no enzyme is linked to this step in the database
24. a myristoyl-[acp] + a malonyl-[acp] + H+ => a 3-oxohexadecanoyl-[acp] + CO2 + a soluble [acyl-carrier protein] (EC 2.3.1.179, 2.3.1.41)
   no enzyme is linked to this step in the database
25. a 3-oxohexadecanoyl-[acp] + NADPH + H+ => a (3R)-3-hydroxyhexadecanoyl-[acp] + NADP+ (EC 1.1.1.100)
   no enzyme is linked to this step in the database
26. a (3R)-3-hydroxyhexadecanoyl-[acp] => H2O + a (2E)-hexadec-2-enoyl-[acp] (EC 4.2.1.59)
   no enzyme is linked to this step in the database
27. a (2E)-hexadec-2-enoyl-[acp] + NADH + H+ => a palmitoyl-[acp] + NAD+ (EC 1.3.1.9)
   no enzyme is linked to this step in the database
28. a palmitoyl-[acp] + H2O => palmitate + a soluble [acyl-carrier protein] + H+ (EC 3.1.2.14)
   enzyme: palmitoyl-[acyl-carrier-protein] hydrolase, encoded by TuG1812G0300003828.01
29. palmitate + coenzyme A + ATP => palmitoyl-CoA + diphosphate + AMP (EC 6.2.1.3)
   enzyme: palmitate-CoA ligase, encoded by TuG1812G0400001226.01, TuG1812G0400001228.01, TuG1812G0700004547.01, TuG1812S0000266800.01, TuG1812S0001090400.01, TuG1812G0600002373.01, TuG1812G0300002777.01, TuG1812G0500001569.01, TuG1812G0100000923.01, TuG1812G0500001948.01, TuG1812G0700001191.01
30. a dodecanoyl-[acp] + H2O => a soluble [acyl-carrier protein] + laurate + H+ (EC 3.1.2.21)
   no enzyme is linked to this step in the database
   follows step 19
31. laurate + coenzyme A + ATP => lauroyl-CoA + diphosphate + AMP (EC 6.2.1.2, 6.2.1.3)
   no enzyme is linked to this step in the database

Genes (12): TuG1812G0300003828.01, TuG1812G0400001226.01, TuG1812G0400001228.01, TuG1812G0700004547.01, TuG1812S0000266800.01, TuG1812S0001090400.01, TuG1812G0600002373.01, TuG1812G0300002777.01, TuG1812G0500001569.01, TuG1812G0100000923.01, TuG1812G0500001948.01, TuG1812G0700001191.01

Pathway name: palmitate biosynthesis II (bacteria and plants)

Identifier: PWY-5971
Synonyms: palmitate biosynthesis II (bacteria and plant cytoplasm)
Pathway class: Palmitate Biosynthesis
Part of: superpathway of fatty acid biosynthesis II (plant)
Linked pathways: an acetoacetyl-[acp] -> fatty acid biosynthesis initiation I; an octanoyl-[acp] -> lipoate biosynthesis and incorporation I; a (2E)-dec-2-enoyl-[acp] -> (5Z)-dodecenoate biosynthesis I; a (3R)-3-hydroxytetradecanoyl-[acp] -> lipid IVA biosynthesis
Evidence in the reference record: experimental

Summary (from the reference record of this pathway):
Palmitate is one of the most common saturated fatty acids found in animals and plants. It was discovered by Edmond Frémy in 1840 in saponified palm oil, of which it is a major component, and was named "palmitique". Palmitate is synthesized by stepwise condensation of C2 units to a growing acyl chain. Each elongation cycle results in the addition of two carbons to the acyl chain, and consists of four separate reactions. The first step is the condensation of a C2 unit with the nascent [acp]-bound acyl, forming a beta-ketoacyl-[acp] and CO2. This step is followed by reduction to a (3R)-3-hydroxyacyl-[acp], dehydration to a trans-delta2-enoyl-acyl-[acp], and a final reduction to form the elongated fatty acid-[acp]. This chain of event repeats itself several times, until the final product, palmitoyl-[acp], is formed. In plants, condensing enzyme KASI catalyzes the elongation cycle from C4 to C16 carbon length, and uses malonyl-ACP as the donor of C2 units. On the other hand, animals and lower eukaryotes such as yeast use malonyl-CoA as the C2 donor. Palmitoyl-[acp] is further extended to stearoyl-[acp] (see stearate biosynthesis II (bacteria and plants)) by condensing enzyme KASII. Additional specific condensing enzymes are required for further chain elongation to synthesize very long chain fatty acids (see very long chain fatty acid biosynthesis I).
